MapMan bin: Protein modification > lipidation > glycophosphatidylinositol (GPI) anchor addition > GPI pre-assembly > GPI N-acetylglucosamine transferase complex > component PIG-A
Species: Manihot esculenta
Database: MapMan bin assignment (MapMan store resource 540)
Identifier: 18.3.4.1.1.1
Parent bin: Protein modification > lipidation > glycophosphatidylinositol (GPI) anchor addition > GPI pre-assembly > GPI N-acetylglucosamine transferase complex

Genes assigned to this bin (1):
- LOC110613633 (phosphatidylinositol N-acetylglucosaminyltransferase subunit A)
